Organism: Sequoiadendron giganteum
Source: MapMan bin assignment (PLAZA 5.0)

Genes assigned to this bin (1):
- SEGI_04673

MapMan bin: Lipid metabolism > lipid A biosynthesis > UDP-N-acetylglucosamine O-acyltransferase (LpxA)
Identifier: 5.6.1
Parent bin: Lipid metabolism > lipid A biosynthesis
